Phytohormone action > gibberellin > modification and degradation > gibberellin 2-oxidase (Ga2-Ox)
Aquilegia oxysepala, MapMan bin assignment (PLAZA 5.0)

Identifier: 11.6.3.4
Parent bin: Phytohormone action > gibberellin > modification and degradation

Genes assigned to this bin (3):
- Aqoxy2G02634
- Aqoxy1G01701
- Aqoxy7G03972
